AGORA2 Prevotella bergensis DSM 17361: Nucleotide interconversion
Organism: Prevotella bergensis DSM 17361
47 reactions and 24 genes.
Reactions are grouped by the subsystem they have in other AGORA2 strains.

- 2,3-cyclic UMP(1-) + H2O -> 3-UMP(2-) + H+ in the cytoplasm. 2,3-Cyclic UMP 3-nucleotidohydrolase (EC 3.1.4.16), encoded by HMPREF0645_RS00485. MetaNetX MNXR34.
- 2,3-Cyclic CMP + H2O -> 3-cmp + H+ in the cytoplasm. 2,3-Cyclic CMP 3-nucleotidohydrolase (EC 3.1.4.16), encoded by HMPREF0645_RS00485. MetaNetX MNXR35.
- 2,3-Cyclic AMP + H2O -> 3-AMP(2-) + H+ in the cytoplasm. 2,3-Cyclic AMP 3-nucleotidohydrolase (EC 3.1.4.16), encoded by HMPREF0645_RS00485. MetaNetX MNXR36.
- 2,3-Cyclic GMP + H2O -> 3-GMP + H+ in the cytoplasm. 2,3-Cyclic GMP 3-nucleotidohydrolase (EC 3.1.4.16), encoded by HMPREF0645_RS00485. MetaNetX MNXR37.
- AMP + ATP <-> 2 ADP in the cytoplasm. Adenylate Kinase (EC 2.7.4.3), encoded by HMPREF0645_RS07430. Rhea 12976; KEGG R00127; MetaNetX MNXR95450.
- ATP -> 3,5-cyclic AMP(1-) + Diphosphate in the cytoplasm. Adenylate Cyclase (EC 4.6.1.1), encoded by HMPREF0645_RS08110 or HMPREF0645_RS08110. Rhea 15392; KEGG R00089; MetaNetX MNXR95444.
- ADPribose + H2O -> AMP + 2 H+ + alpha-D-Ribose 5-phosphate in the cytoplasm. ADPribose Diphosphatase (EC 3.6.1.13), encoded by HMPREF0645_RS04755. MetaNetX MNXR95480.
- L-aspartate + GTP + IMP -> N6-(1,2-Dicarboxyethyl)-AMP + GDP + 2 H+ + phosphate in the cytoplasm. Adenylosuccinate Synthase (EC 6.3.4.4), encoded by HMPREF0645_RS01430. Rhea 15756; KEGG R01135; MetaNetX MNXR95495.
- H2O + adenosine 3,5-bismonophosphate(4-) -> AMP + phosphate in the cytoplasm. 3, 5-Bisphosphate Nucleotidase (EC 3.1.3.7, 3.1.3.97), no gene assigned. Rhea 10043; KEGG R00188; MetaNetX MNXR96321.
- ATP + Cytidine -> ADP + CMP + H+ in the cytoplasm. ATPcytidine 5-Phosphotransferase (EC 2.7.1.213, 2.7.1.48), encoded by HMPREF0645_RS09570 or HMPREF0645_RS04940. Rhea 24677; KEGG R00513; MetaNetX MNXR97041.
- Cytidine + GTP -> CMP + GDP + H+ in the cytoplasm. cytidine kinase (GTP) (EC 2.7.1.213, 2.7.1.48), encoded by HMPREF0645_RS04940 or HMPREF0645_RS09570. Rhea 28165; KEGG R00517; MetaNetX MNXR97042.
- Cytidine + ITP(3-) -> CMP + H+ + IDP(3-) in the cytoplasm. ITPcytidine 5-phosphotransferase (EC 2.7.4.14), encoded by HMPREF0645_RS00230 or HMPREF0645_RS01675. MetaNetX MNXR73711.
- ATP + CMP <-> ADP + CDP in the cytoplasm. Cytidylate Kinase (CMP) (EC 2.7.4.14, 2.7.4.25), encoded by HMPREF0645_RS00230 or HMPREF0645_RS01675. Rhea 11603; KEGG R00512; MetaNetX MNXR97047.
- ATP + dCMP <-> ADP + dCDP in the cytoplasm. Cytidylate Kinase (dCMP) (EC 2.7.4.13, 2.7.4.14, 2.7.4.25), encoded by HMPREF0645_RS00230 or HMPREF0645_RS01675. Rhea 25097; KEGG R01665; MetaNetX MNXR97053.
- ATP + Deoxyuridine -> ADP + dUMP + H+ in the cytoplasm. Deoxyuridine Kinase (ATP:Deoxyuridine) (EC 2.7.1.145, 2.7.1.21), encoded by HMPREF0645_RS06795. Rhea 28209; KEGG R02099; MetaNetX MNXR97817.
- dUMP + 5,10-Methylenetetrahydrofolate -> 7,8-Dihydrofolate + dTMP in the cytoplasm. Thymidylate Synthase (EC 2.1.1.45), encoded by HMPREF0645_RS12555. KEGG R02101; MetaNetX MNXR104889.
- ATP + dTMP -> ADP + dTDP in the cytoplasm. DTMP Kinase (EC 2.7.4.12, 2.7.4.13, 2.7.4.9), no gene assigned. Rhea 13520; KEGG R02094; MetaNetX MNXR97804.
- ATP + dTDP <-> ADP + dTTP in the cytoplasm. Nucleoside-Diphosphate Kinase (ATP:dTDP) (EC 2.7.4.6), no gene assigned. Rhea 27685; KEGG R02093; MetaNetX MNXR101937.
- Deoxyuridine + phosphate <-> 2-Deoxy-D-ribose 1-phosphate + uracil in the cytoplasm. Deoxyuridine Phosphorylase (EC 2.4.2.1, 2.4.2.2, 2.4.2.3, 2.4.2.4), encoded by HMPREF0645_RS12235 or HMPREF0645_RS00820. Rhea 22827; KEGG R02484; MetaNetX MNXR97818.
- H2O + IMP + NAD+ -> H+ + NADH + Xanthosine 5-phosphate in the cytoplasm. IMP Dehydrogenase (EC 1.1.1.205), encoded by HMPREF0645_RS04075. Rhea 11711; KEGG R01130; MetaNetX MNXR100830.
- ATP + L-glutamine + H2O + Xanthosine 5-phosphate -> AMP + L-glutamate + GMP + 2 H+ + Diphosphate in the cytoplasm. GMP Synthase (EC 6.3.5.2), encoded by HMPREF0645_RS11580. Rhea 11683; KEGG R01231; MetaNetX MNXR100384.
- ATP + GMP <-> ADP + GDP in the cytoplasm. Guanylate Kinase (GMP:ATP) (EC 2.7.4.8), encoded by HMPREF0645_RS09880. Rhea 20783; KEGG R00332; MetaNetX MNXR100144.
- dATP + GMP <-> dADP + GDP in the cytoplasm. guanylate kinase (GMPdATP) (EC 2.7.4.8), encoded by HMPREF0645_RS09880. MetaNetX MNXR69139.
- ATP + dAMP(2-) <-> ADP + dADP in the cytoplasm. ATP:AMP Phosphotransferase Ec:2.7.4.11, encoded by HMPREF0645_RS07430. MetaNetX MNXR68634.
- GMP + H2O -> Guanosine + phosphate in the cytoplasm. 5-Nucleotidase (GMP) (EC 3.1.3.5), encoded by HMPREF0645_RS00485 or HMPREF0645_RS11905 or HMPREF0645_RS11910. Rhea 27717; KEGG R01227; MetaNetX MNXR100381.
- H2O + Xanthosine 5-phosphate -> phosphate + xanthosine in the cytoplasm. 5-Nucleotidase (XMP) (EC 3.1.3.5), encoded by HMPREF0645_RS00485 or HMPREF0645_RS11905 or HMPREF0645_RS11910. Rhea 28533; KEGG R02719; MetaNetX MNXR102029.
- phosphate + xanthosine <-> alpha-D-Ribose 1-phosphate + Xanthine in the cytoplasm. Purine-Nucleoside Phosphorylase (Xanthosine) (EC 2.4.2.-, 2.4.2.1), encoded by HMPREF0645_RS12235 or HMPREF0645_RS00820. Rhea 27641; KEGG R02297; MetaNetX MNXR103349.
- Adenosine + phosphate <-> Adenine + alpha-D-Ribose 1-phosphate in the cytoplasm. Purine-Nucleoside Phosphorylase (Adenosine) (EC 2.4.2.1), encoded by HMPREF0645_RS12235 or HMPREF0645_RS00820. Rhea 27645; KEGG R01561; MetaNetX MNXR103343.
- ATP + GDP <-> ADP + GTP in the cytoplasm. Nucleoside-Diphosphate Kinase (ATP:GDP) (EC 2.7.4.6), no gene assigned. Rhea 27689; KEGG R00330; MetaNetX MNXR96119.
- ATP + UDP <-> ADP + UTP in the cytoplasm. Nucleoside-Diphosphate Kinase (ATP:UDP) (EC 2.7.4.6), no gene assigned. Rhea 25101; KEGG R00156; MetaNetX MNXR101935.
- ATP + Ammonium + UTP -> ADP + CTP + 2 H+ + phosphate in the cytoplasm. CTP Synthase (NH3) (EC 6.3.4.2), encoded by HMPREF0645_RS03045. Rhea 16600; KEGG R00571; MetaNetX MNXR96944.
- CTP + Reduced thioredoxin -> dCTP + H2O + Oxidized thioredoxin in the cytoplasm. ribonucleoside-triphosphate reductase (CTP) (EC 1.17.4.2), encoded by HMPREF0645_RS12125. KEGG R02022; MetaNetX MNXR104076.
- Cytidine + UTP -> CMP + H+ + UDP in the cytoplasm. UTPcytidine 5-phosphotransferase (EC 2.7.1.48), encoded by HMPREF0645_RS09570 or HMPREF0645_RS04940. MetaNetX MNXR73672.
- Reduced thioredoxin + UTP -> dUTP + H2O + Oxidized thioredoxin in the cytoplasm. ribonucleoside-triphosphate reductase (UTP) (EC 1.17.4.2), encoded by HMPREF0645_RS12125. KEGG R02023; MetaNetX MNXR104079.
- AMP + H2O -> Adenosine + phosphate in the cytoplasm. 5-Nucleotidase (AMP) (EC 3.1.3.5), encoded by HMPREF0645_RS00485 or HMPREF0645_RS11910 or HMPREF0645_RS11905. Rhea 29378; KEGG R00183; MetaNetX MNXR102037.
- H2O + Guanosine 3,5-bis(diphosphate) -> GDP + Diphosphate in the cytoplasm. guanosine-3,5-bis(diphosphate) 3-diphosphatase (EC 3.1.7.2), encoded by HMPREF0645_RS04370. MetaNetX MNXR69771.
- ATP + Reduced thioredoxin -> dATP + H2O + Oxidized thioredoxin in the cytoplasm. ribonucleoside-triphosphate reductase (ATP) (EC 1.17.4.2), encoded by HMPREF0645_RS12125. KEGG R02014; MetaNetX MNXR104070.
- GTP + Reduced thioredoxin -> dGTP + H2O + Oxidized thioredoxin in the cytoplasm. ribonucleoside-triphosphate reductase (GTP) (EC 1.17.4.2), encoded by HMPREF0645_RS12125. KEGG R02020; MetaNetX MNXR104073.
- dGTP + H2O -> Deoxyguanosine + triphosphate(5-) in the cytoplasm. Nucleoside triphosphate tripolyhydrolase (EC 3.1.5.1), encoded by HMPREF0645_RS10960. MetaNetX MNXR69563.
- ATP + Deoxyguanosine -> ADP + dGMP + H+ in the cytoplasm. ATP:Deoxyguanosine 5-Phosphotransferase (EC 2.7.1.113), encoded by (HMPREF0645_RS00635 or HMPREF0645_RS00640) and (HMPREF0645_RS00635 or HMPREF0645_RS00640). MetaNetX MNXR1527.
- ATP + dGMP <-> ADP + dGDP in the cytoplasm. Deoxyguanylate Kinase (dGMP:ATP) (EC 2.7.4.12, 2.7.4.13, 2.7.4.8), encoded by HMPREF0645_RS09880. Rhea 12700; KEGG R02090; MetaNetX MNXR97320.
- dGMP + H2O -> Deoxyguanosine + phosphate in the cytoplasm. 5-Nucleotidase (dGMP) (EC 3.1.3.5, 3.1.3.89), encoded by HMPREF0645_RS11905 or HMPREF0645_RS11910 or HMPREF0645_RS00485. Rhea 29382; KEGG R01968; MetaNetX MNXR102038.
- AMP + triphosphate(5-) <-> ADP + Diphosphate in the cytoplasm. adenylate kinase (Inorganic triphosphate) (EC 2.7.4.3), encoded by HMPREF0645_RS07430. MetaNetX MNXR480.
- ATP + Thymidine -> ADP + dTMP + H+ in the cytoplasm. Thymidine Kinase (ATP:Thymidine) (EC 2.7.1.145, 2.7.1.21), encoded by HMPREF0645_RS06795. KEGG R01567; MetaNetX MNXR104885.
- ATP + UMP <-> ADP + UDP in the cytoplasm. UMP Kinase (EC 2.7.4.14, 2.7.4.22, 2.7.4.4), no gene assigned. KEGG R00158; MetaNetX MNXR105118.
- ATP + 2-deoxyadenosine -> ADP + dAMP(2-) + H+ in the cytoplasm. Deoxyadenosine Kinase (EC 2.7.1.145, 2.7.1.74, 2.7.1.76), encoded by (HMPREF0645_RS00635 or HMPREF0645_RS00640) and (HMPREF0645_RS00635 or HMPREF0645_RS00640). Rhea 23455; KEGG R02089; MetaNetX MNXR97079.
- dAMP(2-) + H2O -> 2-deoxyadenosine + phosphate in the cytoplasm. 5-Nucleotidase (dAMP) (EC 3.1.3.5, 3.1.3.89), encoded by HMPREF0645_RS00485 or HMPREF0645_RS11905 or HMPREF0645_RS11910. Rhea 29374; KEGG R02088; MetaNetX MNXR102036.